Organism: Paenibacillus ferrarius. Proteins placed by automatic annotation (unreviewed entries).

Sub-pathway: menaquinol from 1,4-dihydroxy-2-naphthoate
Step 2 of 2: demethylmenaquinone methyltransferase (EC 2.1.1.163). Genes: menG (BC351_17125, A0A1V4HRB7)
  a 2-demethylmenaquinol + S-adenosyl-L-methionine = a menaquinol + S-adenosyl-L-homocysteine + H(+) [RHEA:42640]

Not placed at a step:
Member: futalosine hydrolase (EC 3.2.2.26). Genes: mqnB (BC351_27105, A0A1V4HIN0)
  futalosine + H2O = dehypoxanthine futalosine + hypoxanthine [RHEA:25904]
Member: aminodeoxyfutalosine synthase (EC 2.5.1.120). Genes: mqnE (BC351_17795, A0A1V4HQI5)
  3-[(1-carboxyvinyl)-oxy]benzoate + S-adenosyl-L-methionine + H2O = 6-amino-6-deoxyfutalosine + hydrogencarbonate + L-methionine + H(+) [RHEA:33075]
Member: cyclic dehypoxanthinyl futalosine synthase (EC 1.21.98.1). Genes: mqnC (BC351_15425, A0A1V4HRP1)
  dehypoxanthine futalosine + S-adenosyl-L-methionine = cyclic dehypoxanthinylfutalosinate + 5'-deoxyadenosine + L-methionine + H(+) [RHEA:33083]
Member: 5,8-dihydroxy-2-naphthoate synthase (EC 4.1.99.29). Genes: mqnD (BC351_27100, A0A1V4HJG2)
  cyclic dehypoxanthinylfutalosinate = 1,4-dihydroxy-6-naphthoate + dihydroxyacetone [RHEA:33087]
Member: chorismate dehydratase (EC 4.2.1.151). Genes: mqnA (BC351_17140, A0A1V4HR97)
  chorismate = 3-[(1-carboxyvinyl)-oxy]benzoate + H2O [RHEA:40051]
Other members. Genes: BC351_22910 (A0A1V4HM66)

Pathway: menaquinone biosynthesis (quinol/quinone metabolism) in Paenibacillus ferrarius.
